AGORA2 Brachyspira aalborgi PC4580III: Pyrimidine catabolism
Organism: Brachyspira aalborgi PC4580III
7 reactions and 5 genes.

- dUTP + H2O → dUMP + H+ + Diphosphate in the cytosol. DUTP Diphosphatase (EC 3.6.1.-, 3.6.1.23, 3.6.1.9), encoded by Brachyspira_aalborgi_PC4580III__.RAST.CDS.151.
- dUMP + H2O → Deoxyuridine + phosphate in the cytosol. 5-Nucleotidase (dUMP) (EC 3.1.3.5, 3.1.3.89), encoded by Brachyspira_aalborgi_PC4580III__.RAST.CDS.1211 or Brachyspira_aalborgi_PC4580III__.RAST.CDS.1430.
- H2O + UMP → phosphate + Uridine in the cytosol. 5-Nucleotidase (UMP) (EC 3.1.3.5), encoded by Brachyspira_aalborgi_PC4580III__.RAST.CDS.1430 or Brachyspira_aalborgi_PC4580III__.RAST.CDS.1211.
- phosphate + Uridine ⇌ alpha-D-Ribose 1-phosphate + uracil in the cytosol. Pyrimidine-Nucleoside Phosphorylase (Uracil) (EC 2.4.2.2, 2.4.2.3), encoded by Brachyspira_aalborgi_PC4580III__.RAST.CDS.1735 or Brachyspira_aalborgi_PC4580III__.RAST.CDS.1734.
- dCMP + H2O → Deoxycytidine + phosphate in the cytosol. 5-Nucleotidase (dCMP) (EC 3.1.3.5, 3.1.3.89), encoded by Brachyspira_aalborgi_PC4580III__.RAST.CDS.1430 or Brachyspira_aalborgi_PC4580III__.RAST.CDS.1211.
- CMP + H2O → Cytidine + phosphate in the cytosol. 5-Nucleotidase (CMP) (EC 3.1.3.5, 3.1.3.91), encoded by Brachyspira_aalborgi_PC4580III__.RAST.CDS.1211 or Brachyspira_aalborgi_PC4580III__.RAST.CDS.1430.
- dTMP + H2O → phosphate + Thymidine in the cytosol. 5-Nucleotidase (dTMP) (EC 3.1.3.35, 3.1.3.5, 3.1.3.89), encoded by Brachyspira_aalborgi_PC4580III__.RAST.CDS.1211 or Brachyspira_aalborgi_PC4580III__.RAST.CDS.1430.

Genes: Brachyspira_aalborgi_PC4580III__.RAST.CDS.151, Brachyspira_aalborgi_PC4580III__.RAST.CDS.1211, Brachyspira_aalborgi_PC4580III__.RAST.CDS.1430, Brachyspira_aalborgi_PC4580III__.RAST.CDS.1735, Brachyspira_aalborgi_PC4580III__.RAST.CDS.1734